MapMan bin: External stimuli response > pathogen > effector-triggered immunity (ETI) network > RIN4-RPM1 immune signalling > RIN4-regulatory factor (GCN4)
Species: Fragaria vesca
Database: MapMan bin assignment (PLAZA 5.0)
Identifier: 26.9.2.2.4
Parent bin: External stimuli response > pathogen > effector-triggered immunity (ETI) network > RIN4-RPM1 immune signalling

Genes assigned to this bin (2):
- FvH4_2g35540
- FvH4_6g37180
